# Nitrogen metabolism - Pseudomonas danubii JDS02PS016
KEGG pathway pdan00910
Organism: Pseudomonas danubii JDS02PS016
The steps and any description are KEGG's general ones. This genome's genes are matched to them by orthology.
Only part of this genome's gene assignments is listed here.
Class: Metabolism > Energy metabolism

Assimilatory nitrate reduction, nitrate => ammonia (module M00531, complete in this genome)
1. Nitrate => Nitrite. Reaction R00791 or R00794 or R00796 or R00798.
2. Nitrite => Ammonia. Ammonia + 3 NAD+ + 2 H2O <=> Nitrite + 3 NADH + 3 H+ (R00787, EC 1.7.1.4). Catalysed by nitrite reductase [NAD(P)H] large subunit: nirB (PFZ56_15185). Alternatively: Ammonia + 3 NADP+ + 2 H2O <=> Nitrite + 3 NADPH + 3 H+ (R00789, EC 1.7.1.4). Catalysed by nitrite reductase [NAD(P)H] large subunit: nirB.

Further reactions
Nitrite => Nitric oxide. Nitric oxide + H2O + Ferricytochrome c <=> Nitrite + Ferrocytochrome c + H+ (R00783, EC 1.7.2.1). Catalysed by nitrite reductase (NO-forming): nirK (PFZ56_01945).
Nitrite => Nitric oxide. Nitric oxide + H2O + Oxidized azurin <=> Nitrite + Reduced azurin + H+ (R00785, EC 1.7.2.1). Catalysed by nitrite reductase (NO-forming): nirK.
L-Glutamate <=> Ammonia. L-Glutamate + NADP+ + H2O <=> 2-Oxoglutarate + Ammonia + NADPH + H+ (R00248, EC 1.4.1.13, 1.4.1.4). Catalysed by glutamate dehydrogenase (NADP+): gdhA (PFZ56_01215); glutamate synthase (NADPH) large chain: gltB (PFZ56_08085).
L-Glutamine => L-Glutamate. 2 L-Glutamate + NADP+ <=> L-Glutamine + 2-Oxoglutarate + NADPH + H+ (R00114, EC 1.4.1.13). Catalysed by glutamate synthase (NADPH) large chain: gltB.
HCO3- + Cyanate => Carbamate. Cyanate + H+ + HCO3- <=> CO2 + Carbamate (R03546, EC 4.2.1.104). Catalysed by cyanate lyase: cynS (PFZ56_13140).

Modules complete in this genome
Assimilatory nitrate reduction, nitrate => ammonia (M00531)
